Isopentenyl diphosphate biosynthesis via DXP pathway in Nocardia coubleae

Class: Isoprenoid biosynthesis. Proteins placed by automatic annotation (unreviewed entries).

Sub-pathway: isopentenyl diphosphate from 1-deoxy-D-xylulose 5-phosphate
Step 1 of 6: 1-deoxy-D-xylulose-5-phosphate reductoisomerase (EC 1.1.1.267). Genes: dxr (HGA10_19065, A0A846WAJ2)
  2-C-methyl-D-erythritol 4-phosphate + NADP(+) = 1-deoxy-D-xylulose 5-phosphate + NADPH + H(+) [RHEA:13717]
Step 2 of 6: 2-C-methyl-D-erythritol 4-phosphate cytidylyltransferase (EC 2.7.7.60). Genes: ispD (HGA10_17475, A0A846W793)
  2-C-methyl-D-erythritol 4-phosphate + CTP + H(+) = 4-CDP-2-C-methyl-D-erythritol + diphosphate [RHEA:13429]
Step 3 of 6: 4-(cytidine 5'-diphospho)-2-C-methyl-D-erythritol kinase (EC 2.7.1.148). Genes: ispE (HGA10_15285, A0A846W7U9)
  4-CDP-2-C-methyl-D-erythritol + ATP = 4-CDP-2-C-methyl-D-erythritol 2-phosphate + ADP + H(+) [RHEA:18437]
Step 4 of 6: 2-C-methyl-D-erythritol 2,4-cyclodiphosphate synthase (EC 4.6.1.12). Genes: ispF (HGA10_17470, A0A846W8V0)
  4-CDP-2-C-methyl-D-erythritol 2-phosphate = 2-C-methyl-D-erythritol 2,4-cyclic diphosphate + CMP [RHEA:23864]
Step 5 of 6: (E)-4-hydroxy-3-methylbut-2-enyl-diphosphate synthase (flavodoxin) (EC 1.17.7.3). Genes: ispG (HGA10_19075, A0A846W9T6)
  (2E)-4-hydroxy-3-methylbut-2-enyl diphosphate + oxidized [flavodoxin] + H2O + 2 H(+) = 2-C-methyl-D-erythritol 2,4-cyclic diphosphate + reduced [flavodoxin] [RHEA:43604]
Step 6 of 6: 4-hydroxy-3-methylbut-2-enyl diphosphate reductase (EC 1.17.7.4). Genes: ispH (HGA10_14635, A0A846W6T0)
  dimethylallyl diphosphate + 2 oxidized [2Fe-2S]-[ferredoxin] + H2O = (2E)-4-hydroxy-3-methylbut-2-enyl diphosphate + 2 reduced [2Fe-2S]-[ferredoxin] + 2 H(+) [RHEA:24825]
  isopentenyl diphosphate + 2 oxidized [2Fe-2S]-[ferredoxin] + H2O = (2E)-4-hydroxy-3-methylbut-2-enyl diphosphate + 2 reduced [2Fe-2S]-[ferredoxin] + 2 H(+) [RHEA:24488]
